Ubiquinone and other terpenoid-quinone biosynthesis - Microbacterium invictum
KEGG pathway minv00130
Organism: Microbacterium invictum (Prokaryotes > Bacteria > Actinomycetota > Microbacterium)
Genes are placed on KEGG's reference pathway by orthology. The organism may not use every step.
Class: Metabolism > Metabolism of cofactors and vitamins

[Menaquinone biosynthesis, chorismate (+ polyprenyl-PP) => menaquinol (module M00116, partly present)]
(1) Chorismate <=> Isochorismate (R01717, EC 5.4.4.2). Catalysed by isochorismate synthase: T9R20_04965.
(2) Isochorismate => 2-Succinyl-5-enolpyruvyl-6-hydroxy-3-cyclohexene-1-carboxylate. Isochorismate + 2-Oxoglutarate <=> 2-Succinyl-5-enolpyruvyl-6-hydroxy-3-cyclohexene-1-carboxylate + CO2 (R08165, EC 2.2.1.9). Catalysed by 2-succinyl-5-enolpyruvyl-6-hydroxy-3-cyclohexene-1-carboxylate synthase: menD (T9R20_04935).
(3) 2-Succinyl-5-enolpyruvyl-6-hydroxy-3-cyclohexene-1-carboxylate => (1R,6R)-6-Hydroxy-2-succinylcyclohexa-2,4-diene-1-carboxylate. Reaction R08166. No gene is listed for this step.
(4) (1R,6R)-6-Hydroxy-2-succinylcyclohexa-2,4-diene-1-carboxylate => 2-Succinylbenzoate. 2-Succinylbenzoate + H2O <=> (1R,6R)-6-Hydroxy-2-succinylcyclohexa-2,4-diene-1-carboxylate (R04031, EC 4.2.1.113). Catalysed by o-succinylbenzoate synthase: T9R20_04890, menC (T9R20_15525).
(5) 2-Succinylbenzoate => 2-Succinylbenzoyl-CoA. ATP + 2-Succinylbenzoate + CoA <=> AMP + Diphosphate + 2-Succinylbenzoyl-CoA (R04030, EC 6.2.1.26). Catalysed by o-succinylbenzoate---CoA ligase: T9R20_04915.
(6) 2-Succinylbenzoyl-CoA <=> 1,4-Dihydroxy-2-naphthoyl-CoA. 2-Succinylbenzoyl-CoA <=> 1,4-Dihydroxy-2-naphthoyl-CoA + H2O (R07263, EC 4.1.3.36). Catalysed by naphthoate synthase: T9R20_04910.
(7) 1,4-Dihydroxy-2-naphthoyl-CoA => 1,4-Dihydroxy-2-naphthoate. 1,4-Dihydroxy-2-naphthoyl-CoA + H2O <=> 1,4-Dihydroxy-2-naphthoate + CoA (R07262, EC 3.1.2.28). Catalysed by 1,4-dihydroxy-2-naphthoyl-CoA hydrolase: T9R20_02765.
(8) 1,4-Dihydroxy-2-naphthoate + all-trans-Polyprenyl diphosphate => Demethylmenaquinol. all-trans-Polyprenyl diphosphate + 1,4-Dihydroxy-2-naphthoate <=> Demethylmenaquinol + Diphosphate + CO2 (R10757, EC 2.5.1.74). Catalysed by 1,4-dihydroxy-2-naphthoate polyprenyltransferase: T9R20_04920.
(9) Demethylmenaquinol => Menaquinol. Demethylmenaquinol + S-Adenosyl-L-methionine <=> Menaquinol + S-Adenosyl-L-homocysteine (R09736, EC 2.1.1.163). Catalysed by demethylmenaquinone methyltransferase / 2-methoxy-6-polyprenyl-1,4-benzoquinol methylase: T9R20_04975.

[Further reactions]
  2-Methoxy-6-all-trans-polyprenyl-1,4-benzoquinol => 5-Methoxy-2-methyl-3-(all-trans-polyprenyl)benzene-1,4-diol. S-Adenosyl-L-methionine + 2-Methoxy-6-all-trans-polyprenyl-1,4-benzoquinol <=> S-Adenosyl-L-homocysteine + 5-Methoxy-2-methyl-3-(all-trans-polyprenyl)benzene-1,4-diol (R09737, EC 2.1.1.201). Catalysed by demethylmenaquinone methyltransferase / 2-methoxy-6-polyprenyl-1,4-benzoquinol methylase: T9R20_04975.
  Phylloquinone => Phylloquinol. Phylloquinone + NADH + H+ <=> Phylloquinol + NAD+ (R03816, EC 1.6.5.2). Catalysed by NAD(P)H dehydrogenase (quinone): T9R20_01925.
  Menaquinone => Menaquinol. Menaquinone + H+ + NADH <=> Menaquinol + NAD+ (R02964, EC 1.6.5.2). Catalysed by NAD(P)H dehydrogenase (quinone): T9R20_01925.
  2-Polyprenyl-6-methoxy-1,4-benzoquinone + S-Adenosyl-L-methionine <=> 2-Polyprenyl-3-methyl-6-methoxy-1,4-benzoquinone + S-Adenosyl-L-homocysteine (R08774). Catalysed by demethylmenaquinone methyltransferase / 2-methoxy-6-polyprenyl-1,4-benzoquinol methylase: T9R20_04975.
